A KEGG organism pathway
Organism: Streptomyces finlayi (Prokaryotes > Bacteria > Actinomycetota > Streptomyces)
The steps and any description are KEGG's general ones. This genome's genes are matched to them by orthology.

Reactions
* D-Glucose 1-phosphate => dTDP-glucose. dTTP + D-Glucose 1-phosphate <=> Diphosphate + dTDP-glucose (R02328, EC 2.7.7.24). Catalysed by glucose-1-phosphate thymidylyltransferase: F0344_34920.
* dTDP-glucose => dTDP-4-oxo-6-deoxy-D-glucose. dTDP-glucose <=> dTDP-4-oxo-6-deoxy-D-glucose + H2O (R06513, EC 4.2.1.46). Catalysed by dTDP-glucose 4,6-dehydratase: F0344_01795.

Compounds on the reference map, across all species
D-Glucose 1-phosphate; dTDP-glucose; dTDP-4-amino-4,6-dideoxy-D-glucose; Acarbose; dTDP-4-oxo-6-deoxy-D-glucose; Validamycin A; 2-epi-5-epi-Valiolone; 2-epi-5-epi-Valiolone 7-phosphate; 5-epi-Valiolone 7-phosphate; 5-epi-Valiolone; 2-Keto-5-epi-valiolone; Valienone; Valienone 7-phosphate; Salbostatin; Cetoniacytone A; Validoxylamine A; alpha-D-Sedoheptulopyranose 7-phosphate; Acarbose 7IV-phosphate; 5-epi-Valiolol 7-phosphate; 1-epi-Valienol 7-phosphate; 1,7-Diphospho-1-epi-valienol; NDP-1-epi-valienol 7-phosphate; dTDP-acarviose-7-phosphate; 1-epi-Valienol 1-phosphate; NDP-1-epi-valienol; Salbostatin 6'-phosphate; Validamine 7-phosphate; Validone 7-phosphate; Validoxylamine A 7'-phosphate; 2-Amino-5-epi-valiolone; 2-Aminovalienone; Cetoniacytone B; Validamycin B; Valienol 1-phosphate; GDP-valienol; Valienol 7-phosphate

The pathway described above: Acarbose and validamycin biosynthesis - Streptomyces finlayi
KEGG pathway sfiy00525
Class: Metabolism > Biosynthesis of other secondary metabolites

Related pathways
* Pentose phosphate pathway; Amino sugar and nucleotide sugar metabolism
